D-ribose degradation in Mycobacterium ostraviense

Class: Carbohydrate metabolism. Proteins placed by automatic annotation (unreviewed entries).

Sub-pathway: D-ribose 5-phosphate from beta-D-ribopyranose
Step 2 of 2: ribokinase (EC 2.7.1.15). Genes: rbsK (A4G28_05270, A0A162DXD7)
  D-ribose + ATP = D-ribose 5-phosphate + ADP + H(+) [RHEA:13697]
